Proline degradation in Wohlfahrtiimonas chitiniclastica BM-Y

Genome GCF_030062115.1 (Gammaproteobacteria); 1 of 2 orthologous groups present.

- AdhE, Succinate-semialdehyde dehydrogenase (COG1012; EC 1.2.1.16): PE074_RS01115 (WP_063455284.1, 497 aa), PE074_RS01865 (WP_063455358.1, 475 aa), PE074_RS01995 (WP_008316609.1, 462 aa), PE074_RS02750 (WP_063455438.1, 481 aa), PE074_RS08030 (WP_063454984.1, 462 aa), PE074_RS08075 (WP_063454988.1, 463 aa), PE074_RS08295 (WP_272732203.1, 336 aa)
  (1) succinate semialdehyde + NADP(+) + H2O = succinate + NADPH + 2 H(+). (2) succinate semialdehyde + NAD(+) + H2O = succinate + NADH + 2 H(+)
Not found in this genome: PutA (COG0506)
